One subsystem of EMBL GEMs Chryseobacterium indologenes AA5, a genome-scale metabolic model of Chryseobacterium indologenes AA5: 6 reactions and 4 genes.
The model file names no subsystems; reactions are grouped by the subsystem or pathway that their identifiers have in BiGG, VMH, KEGG or MetaCyc, so a group may be only a fragment of its pathway.

1. Acetyl-CoA synthetase, EC 6.2.1.1
   Acetate + ATP + CoA => Acetyl-CoA + AMP + Diphosphate  (cytosol)
   Genes: WP_079241210.1

2. Succinyl-CoA:acetate CoA transferase, EC 2.8.3.18
   Acetate + Succinyl-CoA <=> Acetyl-CoA + Succinate  (cytosol)
   Genes: WP_079240645.1

3. Aldose reductase (acetol)
   Acetol + H+ + NADPH => (S)-Propane-1,2-diol + NADP+  (cytosol)

4. (S)-Malate:(acceptor) oxidoreductase, EC 1.1.5.4
   FAD + L-Malate => FADH2 + Oxaloacetate  (cytosol)
   Genes: WP_079240529.1

5. Alcohol dehydrogenase  reverse rxn  acetaldehyde   ethanol, EC 1.1.1.71
   Acetaldehyde + H+ + NADH => Ethanol + NAD+  (cytosol)
   Genes: WP_079242774.1

6. Alcohol dehydrogenase (ethanol), EC 1.1.1.71
   Ethanol + NAD+ <=> Acetaldehyde + H+ + NADH  (cytosol)
   Genes: WP_079242774.1

Genes: WP_079241210.1, WP_079242774.1, WP_079240529.1, WP_079240645.1

Subsystem: Pyruvate metabolism